Sucrose metabolism in Escherichia coli

Class: Glycan biosynthesis. Proteins placed by automatic annotation (unreviewed entries).

Other members. Genes: cscA (BANRA_03209, O86076), aec45 (Q5I3L8), scrB (Q6RZ09)
